Phytoene biosynthesis in Corynebacterium diphtheriae NCTC 13129

Class: Carotenoid biosynthesis. Proteins placed by automatic annotation (unreviewed entries).

Other members. Genes: DIP1870 (Q6NFL7)
